L-arginine degradation via ADI pathway in Nocardia stercoris

Class: Amino-acid degradation. Proteins placed by automatic annotation (unreviewed entries).

Sub-pathway: carbamoyl phosphate from L-arginine
Step 1 of 2: arginine deiminase (EC 3.5.3.6). Genes: arcA (EBN03_00200, A0A3M2LCM3)
  L-arginine + H2O = L-citrulline + NH4(+) [RHEA:19597]
